# Lentisphaerota bacterium ZTH

Carbohydrate-active enzymes of this genome, by CAZy family (locus or protein name [GenBank protein]).
Taxonomy ID: 3032587
Lineage: cellular organisms; Bacteria; Pseudomonadati; PVC group; Lentisphaerota; unclassified Lentisphaerota
Glycoside Hydrolases (GH) in 30 proteins; GlycosylTransferases (GT) in 49 proteins; Carbohydrate Esterases (CE) in 4 proteins; Carbohydrate-Binding Modules (CBM) in 10 proteins

GH3
  P0136_05595 (fragment) [WET07465.1]
  P0136_05760 (fragment) [WET07497.1]
GH5
  P0136_13075 [WET06290.1]
  P0136_08805 [WET05463.1]
GH9
  P0136_05235 [WET07394.1]
GH13
  P0136_05130 [WET07373.1]
  P0136_12505 [WET06179.1]
GH13+GHnc
  P0136_05245 [WET07396.1]
GH14
  P0136_11365 [WET05957.1]
GH15
  P0136_03605 [WET07086.1]
GH18
  P0136_08205 [WET05346.1]
  P0136_08200 [WET05345.1]
  P0136_05790 [WET07503.1]
  P0136_00810 [WET06554.1]
  P0136_00250 [WET06447.1]
  P0136_05630 (fragment) [WET07472.1]
GH20
  P0136_09460 [WET05591.1]
GH23
  P0136_12640 [WET06206.1]
GH31
  P0136_11370 [WET05958.1]
GH32
  P0136_04130 [WET07184.1]
  P0136_05320 [WET07411.1]
  P0136_12445 [WET06167.1]
GH37
  P0136_04385 [WET07232.1]
GH65
  P0136_04400 [WET07235.1]
GH72
  P0136_12055 [WET06091.1]
GH171
  P0136_09760 [WET05650.1]
GHnc
  P0136_13180 [WET06311.1]
GT2
  P0136_00560 [WET06506.1]
  P0136_07435 [WET05201.1]
  P0136_10245 [WET05740.1]
  P0136_13620 [WET06395.1]
  P0136_05890 [WET07522.1]
  P0136_03340 [WET07035.1]
  P0136_10285 [WET05748.1]
  P0136_08650 [WET05433.1]
  P0136_06705 [WET07679.1]
  P0136_05205 [WET07388.1]
  P0136_08945 [WET05490.1]
  P0136_00400 [WET06474.1]
  P0136_00020 [WET06402.1]
GT4
  P0136_05220 [WET07391.1]
  P0136_04010 [WET07161.1]
  P0136_05215 [WET07390.1]
  P0136_13605 [WET06392.1]
  P0136_01135 [WET06617.1]
  P0136_00005 [WET06399.1]
  P0136_04185 [WET07195.1]
  P0136_05145 [WET07376.1]
  P0136_10260 [WET05743.1]
  P0136_05135 [WET07374.1]
  P0136_12455 [WET06169.1]
  P0136_12965 [WET06269.1]
  P0136_05210 [WET07389.1]
  P0136_00025 [WET06403.1]
  P0136_07470 [WET05208.1]
GT5
  P0136_05260 [WET07399.1]
GT8
  P0136_13205 [WET06316.1]
GT9
  P0136_03445 (WaaF) [WET07055.1]
  P0136_13210 [WET06317.1]
  P0136_05405 [WET07427.1]
GT19
  P0136_11030 (LpxB) [WET05894.1]
GT26
  P0136_05225 [WET07392.1]
GT28
  P0136_02710 (MurG) [WET06913.1]
  P0136_07920 [WET05292.1]
GT30
  P0136_09535 [WET05606.1]
GT35
  P0136_05255 (GlgP) [WET07398.1]
GT41
  P0136_11850 [WET06050.1]
GT81
  P0136_05150 [WET07377.1]
GT83
  P0136_04595 [WET07274.1]
  P0136_05775 [WET07500.1]
  P0136_04590 [WET07273.1]
GT119
  P0136_02715 [WET06914.1]
  P0136_11295 [WET05943.1]
  P0136_08655 (RodA) [WET05434.1]
GTnc
  P0136_10265 [WET05744.1]
  P0136_07365 [WET05187.1]
CE9
  P0136_03360 (fragment) [WET07039.1]
  P0136_06670 (NagA) [WET07673.1]
  P0136_09105 (NagA) [WET05521.1]
CE11
  P0136_10090 (LpxC) (fragment) [WET05710.1]
CBM2
  P0136_12475 [WET06173.1]
CBM2+GH18
  P0136_01220 [WET06634.1]
CBM48+GH13
  P0136_05265 [WET07400.1]
CBM50
  P0136_02755 [WET06922.1]
  P0136_11490 [WET05980.1]
  P0136_00640 [WET06522.1]
  P0136_11330 [WET05950.1]
CBM50+CBM50+CBM50
  P0136_03435 [WET07053.1]
CBMnc
  P0136_05250 [WET07397.1]
  P0136_09245 [WET05548.1]